A KEGG organism pathway
Organism: Pseudorhodoplanes sinuspersici (Prokaryotes > Bacteria > Alphaproteobacteria > Pseudorhodoplanes)
Projected from a reference pathway through KEGG orthologs, so not all of it need apply to this organism.

[Genes]
  CAK95_21335: preprotein translocase subunit SecY [K03076]
  CAK95_21135: preprotein translocase subunit SecE [K03073]
  CAK95_23085: preprotein translocase subunit SecG [K03075]
  CAK95_23835: protein translocase subunit SecD [K03072]
  CAK95_23830: protein translocase subunit SecF [K03074]
  CAK95_23840: preprotein translocase subunit YajC [K03210]
  CAK95_12170: membrane protein insertase YidC [K03217]
  CAK95_10450: preprotein translocase subunit SecA [K03070; EC 7.4.2.8]
  CAK95_08030: protein-export chaperone SecB [K03071]
  CAK95_07630: signal recognition particle protein [K03106; EC 3.6.5.4]
  ffs (CAK95_06580): signal recognition particle sRNA small type [K01983]
  CAK95_07585: signal recognition particle-docking protein FtsY [K03110]
  CAK95_23880: twin-arginine translocase TatA/TatE family subunit [K03116]
  CAK95_23875: twin-arginine translocase subunit TatB [K03117]
  CAK95_23870: twin-arginine translocase subunit TatC [K03118]
  CAK95_05420: signal peptidase I [K03100; EC 3.4.21.89]
  CAK95_22315: signal peptidase I [K03100; EC 3.4.21.89]
  CAK95_13290: signal peptidase II [K03101; EC 3.4.23.36]
  CAK95_19720: signal peptidase II [K03101; EC 3.4.23.36]

This pathway is Protein export - Pseudorhodoplanes sinuspersici.
KEGG pathway psin03060
Class: Genetic Information Processing > Folding, sorting and degradation
